DUMP biosynthesis in Dendrobium catenatum

Class: Pyrimidine metabolism. Proteins placed by automatic annotation (unreviewed entries).

Sub-pathway: dUMP from dCTP (dUTP route)
Step 2 of 2: dUTP diphosphatase (EC 3.6.1.23). Genes: MA16_Dca005670 (A0A2I0WQA6), MA16_Dca005668 (A0A2I0WQB9)
  dUTP + H2O = dUMP + diphosphate + H(+) [RHEA:10248]
